Folate biosynthesis - Aliiroseovarius crassostreae
KEGG pathway acro00790
Organism: Aliiroseovarius crassostreae (Prokaryotes > Bacteria > Alphaproteobacteria > Aliiroseovarius)
Projected from a reference pathway through KEGG orthologs, so not all of it need apply to this organism.
Class: Metabolism > Metabolism of cofactors and vitamins

[PreQ1 biosynthesis, GTP => 7-Aminomethyl-7-deazaguanine (module M00988, complete in this genome)]
(1) GTP => Formamidopyrimidine nucleoside triphosphate. GTP + H2O <=> Formamidopyrimidine nucleoside triphosphate (R00428, EC 3.5.4.16). Catalysed by GTP cyclohydrolase IB: folE2 (K3J57_10200).
(2) Formamidopyrimidine nucleoside triphosphate => 2,5-Diaminopyrimidine nucleoside triphosphate. Formamidopyrimidine nucleoside triphosphate + H2O <=> 2,5-Diaminopyrimidine nucleoside triphosphate + Formate (R05046, EC 3.5.4.16). Catalysed by GTP cyclohydrolase IB: folE2.
(3) 2,5-Diaminopyrimidine nucleoside triphosphate <=> 2,5-Diamino-6-(5'-triphosphoryl-3',4'-trihydroxy-2'-oxopentyl)-amino-4-oxopyrimidine (R05048, EC 3.5.4.16). Catalysed by GTP cyclohydrolase IB: folE2.
(4) 2,5-Diamino-6-(5'-triphosphoryl-3',4'-trihydroxy-2'-oxopentyl)-amino-4-oxopyrimidine => 7,8-Dihydroneopterin 3'-triphosphate. 7,8-Dihydroneopterin 3'-triphosphate + H2O <=> 2,5-Diamino-6-(5'-triphosphoryl-3',4'-trihydroxy-2'-oxopentyl)-amino-4-oxopyrimidine (R04639, EC 3.5.4.16). Catalysed by GTP cyclohydrolase IB: folE2.
(5) 7,8-Dihydroneopterin 3'-triphosphate => 6-Carboxy-5,6,7,8-tetrahydropterin. 7,8-Dihydroneopterin 3'-triphosphate + H2O <=> 6-Carboxy-5,6,7,8-tetrahydropterin + Acetaldehyde + Triphosphate (R09959, EC 4.1.2.50). Catalysed by 6-pyruvoyltetrahydropterin/6-carboxytetrahydropterin synthase: queD (K3J57_03885).
(6) 6-Carboxy-5,6,7,8-tetrahydropterin => 7-Carboxy-7-carbaguanine. 6-Carboxy-5,6,7,8-tetrahydropterin <=> 7-Carboxy-7-carbaguanine + Ammonia (R10002, EC 4.3.99.3). Catalysed by 7-carboxy-7-deazaguanine synthase: queE (K3J57_03880).
(7) 7-Carboxy-7-carbaguanine => 7-Cyano-7-carbaguanine. 2 ATP + Ammonia + 7-Carboxy-7-carbaguanine <=> 2 AMP + 2 Diphosphate + 7-Cyano-7-carbaguanine (R09978, EC 6.3.4.20). Catalysed by 7-cyano-7-deazaguanine synthase: queC (K3J57_03890).
(8) 7-Cyano-7-carbaguanine => 7-Aminomethyl-7-carbaguanine. 7-Aminomethyl-7-carbaguanine + 2 NADP+ <=> 7-Cyano-7-carbaguanine + 2 NADPH + 2 H+ (R07605, EC 1.7.1.13). Catalysed by 7-cyano-7-deazaguanine reductase: queF (K3J57_03875).

[Molybdenum cofactor biosynthesis, GTP => molybdenum cofactor (module M00880, complete in this genome)]
(1) GTP => (8S)-3',8-Cyclo-7,8-dihydroguanosine 5'-triphosphate. GTP + S-Adenosyl-L-methionine + Reduced acceptor <=> (8S)-3',8-Cyclo-7,8-dihydroguanosine 5'-triphosphate + 5'-Deoxyadenosine + L-Methionine + Acceptor (R09394, EC 4.1.99.22). Catalysed by GTP 3',8-cyclase: moaA (K3J57_08525).
(2) (8S)-3',8-Cyclo-7,8-dihydroguanosine 5'-triphosphate => Precursor Z. (8S)-3',8-Cyclo-7,8-dihydroguanosine 5'-triphosphate + H2O <=> Precursor Z + Diphosphate (R11372, EC 4.6.1.17). Catalysed by cyclic pyranopterin monophosphate synthase: moaC (K3J57_04520).
(3) Precursor Z => Molybdopterin. Precursor Z + 2 Thiocarboxy-[sulfur-carrier protein] <=> Molybdopterin + 2 Sulfur-carrier protein (R09395, EC 2.8.1.12). Catalysed by molybdopterin synthase catalytic subunit: K3J57_01780.
(4) Molybdopterin => Adenylated molybdopterin. ATP + Molybdopterin <=> Diphosphate + Adenylated molybdopterin (R09726, EC 2.7.7.75). Catalysed by molybdopterin adenylyltransferase: moaB (K3J57_11410).
(5) Adenylated molybdopterin => Molybdoenzyme molybdenum cofactor. Adenylated molybdopterin + Molybdate <=> Molybdoenzyme molybdenum cofactor + AMP + H2O (R09735, EC 2.10.1.1). Catalysed by molybdopterin molybdotransferase: K3J57_04510.

[Tetrahydrofolate biosynthesis, GTP => THF (module M00126, partly present)]
(1) GTP => Formamidopyrimidine nucleoside triphosphate. Reaction R00428 (folE2), as in step 1 of module M00988.
(2) Formamidopyrimidine nucleoside triphosphate => 2,5-Diaminopyrimidine nucleoside triphosphate. Reaction R05046 (folE2), as in step 2 of module M00988.
(3) 2,5-Diaminopyrimidine nucleoside triphosphate => 2,5-Diamino-6-(5'-triphosphoryl-3',4'-trihydroxy-2'-oxopentyl)-amino-4-oxopyrimidine. Reaction R05048 (folE2), as in step 3 of module M00988.
(4) 2,5-Diamino-6-(5'-triphosphoryl-3',4'-trihydroxy-2'-oxopentyl)-amino-4-oxopyrimidine => 7,8-Dihydroneopterin 3'-triphosphate. Reaction R04639 (folE2), as in step 4 of module M00988.
(5) 7,8-Dihydroneopterin 3'-triphosphate => Dihydroneopterin phosphate. 7,8-Dihydroneopterin 3'-triphosphate + H2O <=> Dihydroneopterin phosphate + Diphosphate (R04638, EC 3.6.1.67). Catalysed by dihydroneopterin triphosphate diphosphatase: K3J57_00915.
(6) Dihydroneopterin phosphate => 7,8-Dihydroneopterin. Reaction R04621. No gene is listed for this step.
(7) 7,8-Dihydroneopterin => 6-(Hydroxymethyl)-7,8-dihydropterin. 7,8-Dihydroneopterin <=> Glycolaldehyde + 6-(Hydroxymethyl)-7,8-dihydropterin (R03504, EC 4.1.2.25). Catalysed by 7,8-dihydroneopterin aldolase/epimerase/oxygenase: K3J57_10150.
(8) 6-(Hydroxymethyl)-7,8-dihydropterin => 6-Hydroxymethyl-7,8-dihydropterin diphosphate. ATP + 6-(Hydroxymethyl)-7,8-dihydropterin <=> AMP + 6-Hydroxymethyl-7,8-dihydropterin diphosphate (R03503, EC 2.7.6.3). Catalysed by 2-amino-4-hydroxy-6-hydroxymethyldihydropteridine diphosphokinase: folK (K3J57_00975).
(9) From the product of step 7: 6-(Hydroxymethyl)-7,8-dihydropterin => Dihydropteroate. 6-(Hydroxymethyl)-7,8-dihydropterin + 4-Aminobenzoate <=> Dihydropteroate + H2O (R03066, EC 2.5.1.15). Catalysed by dihydropteroate synthase: folP (K3J57_10145).
(10) From the product of step 8: 6-Hydroxymethyl-7,8-dihydropterin diphosphate => Dihydropteroate. 6-Hydroxymethyl-7,8-dihydropterin diphosphate + 4-Aminobenzoate <=> Diphosphate + Dihydropteroate (R03067, EC 2.5.1.15). Catalysed by dihydropteroate synthase: folP.
(11) Dihydropteroate => Dihydrofolate. ATP + Dihydropteroate + L-Glutamate <=> ADP + Orthophosphate + Dihydrofolate (R02237, EC 6.3.2.12, 6.3.2.17). Catalysed by dihydrofolate synthase / folylpolyglutamate synthase: K3J57_11945.
(12) Dihydrofolate <=> Tetrahydrofolate. Reaction R00936 or R00939. No gene is listed for this step.

[Further reactions]
- GTP => 2,5-Diamino-6-(5-phospho-D-ribosylamino)pyrimidin-4(3H)-one. GTP + 4 H2O <=> Formate + 2,5-Diamino-6-(5-phospho-D-ribosylamino)pyrimidin-4(3H)-one + 2 Orthophosphate (R00425, EC 3.5.4.25). Catalysed by GTP cyclohydrolase II: ribA (K3J57_13300); 3,4-dihydroxy 2-butanone 4-phosphate synthase / GTP cyclohydrolase II: ribB (K3J57_08090).
- 7,8-Dihydroneopterin 3'-triphosphate => 6-Pyruvoyltetrahydropterin. 7,8-Dihydroneopterin 3'-triphosphate <=> 6-Pyruvoyltetrahydropterin + Triphosphate (R04286, EC 4.2.3.12). Catalysed by 6-pyruvoyltetrahydropterin/6-carboxytetrahydropterin synthase: queD.
- 7,8-Dihydroneopterin => 7,8-Dihydroxanthopterin. 7,8-Dihydroneopterin + Oxygen <=> 7,8-Dihydroxanthopterin + Formate + Glycolaldehyde (R11037, EC 1.13.11.81). Catalysed by 7,8-dihydroneopterin aldolase/epimerase/oxygenase: K3J57_10150.
- 7,8-Dihydroneopterin <=> 7,8-Dihydromonapterin (R11073, EC 5.1.99.8). Catalysed by 7,8-dihydroneopterin aldolase/epimerase/oxygenase: K3J57_10150.
- Tetrahydrofolate <=> THF-L-glutamate. ATP + Tetrahydrofolate + L-Glutamate <=> ADP + Orthophosphate + THF-L-glutamate (R00942, EC 6.3.2.17). Catalysed by dihydrofolate synthase / folylpolyglutamate synthase: K3J57_11945.
- 4a-Hydroxytetrahydrobiopterin => Dihydrobiopterin. 4a-Hydroxytetrahydrobiopterin <=> Dihydrobiopterin + H2O (R04734, EC 4.2.1.96). Catalysed by 4a-hydroxytetrahydrobiopterin dehydratase: K3J57_11855.
- Molybdoenzyme molybdenum cofactor => Guanylyl molybdenum cofactor. Molybdoenzyme molybdenum cofactor + GTP <=> Guanylyl molybdenum cofactor + Diphosphate (R11581, EC 2.7.7.77). Catalysed by molybdenum cofactor guanylyltransferase: mobA (K3J57_00760).
- Chorismate => 4-Amino-4-deoxychorismate. Chorismate + L-Glutamine <=> 4-Amino-4-deoxychorismate + L-Glutamate (R01716, EC 2.6.1.85). Catalysed by para-aminobenzoate synthetase component I: K3J57_11305.
- 4-Amino-4-deoxychorismate => 4-Aminobenzoate. 4-Amino-4-deoxychorismate <=> 4-Aminobenzoate + Pyruvate (R05553, EC 4.1.3.38). Catalysed by 4-amino-4-deoxychorismate lyase: K3J57_11310.
- THF-polyglutamate <=> THF-polyglutamate. ATP + THF-polyglutamate(n) + L-Glutamate <=> ADP + Orthophosphate + THF-polyglutamate(n+1) (R04241, EC 6.3.2.17). Catalysed by dihydrofolate synthase / folylpolyglutamate synthase: K3J57_11945.

[Modules complete in this genome]
- Molybdenum cofactor biosynthesis, GTP => molybdenum cofactor (M00880)
- PreQ1 biosynthesis, GTP => 7-Aminomethyl-7-deazaguanine (M00988)
